Glutamine biosynthesis in Microcystis aeruginosa NIES-843

Genome GCF_000010625.1 (Cyanobacteriota); 6 of 6 orthologous groups present.

- GdhA, Glutamate dehydrogenase (COG0334; EC 1.4.1.2;EC 1.4.1.4): MAE_RS03690 (WP_012264366.1, 431 aa)
- GlnA, Glutamine synthetase (COG0174; EC 6.3.1.2): MAE_RS08435 (WP_012265198.1, 473 aa)
- GltB1, Glutamate synthase domain 1 (COG0067; EC 1.4.1.13): MAE_RS03360 (WP_012264319.1, 1524 aa), MAE_RS12715 (WP_012265927.1, 1534 aa)
- GltB2, Glutamate synthase domain 2 (COG0069; EC 1.4.1.13): MAE_RS03360 (WP_012264319.1, 1524 aa), MAE_RS12715 (WP_012265927.1, 1534 aa)
- GltB3, Glutamate synthase domain 3 (COG0070; EC 1.4.1.13): MAE_RS03360 (WP_012264319.1, 1524 aa), MAE_RS12715 (WP_012265927.1, 1534 aa), MAE_RS34305 (WP_223210077.1, 53 aa)
- GltD, NADPH-dependent glutamate synthase small chain (COG0493; EC 1.4.1.13): MAE_RS06555 (WP_002798621.1, 494 aa)
